tRNA modification in Methanocorpusculum labreanum Z

Genome GCF_000015765.1 (Euryarchaeota); 34 of 67 orthologous groups present.

- DusA, tRNA-dihydrouridine synthase (COG0042; EC 1.3.1.91): MLAB_RS05860 (WP_011833481.1, 367 aa)
- MiaB, tRNA A37 methylthiotransferase MiaB (COG0621; EC 2.8.4.3): MLAB_RS03050 (WP_011832955.1, 416 aa)
- TsaC, tRNA A37 threonylcarbamoyladenosine synthetase subunit TsaC/SUA5/YrdC (COG0009; EC 2.7.7.87): MLAB_RS06515 (WP_011833606.1, 198 aa)
- TsaD, tRNA A37 threonylcarbamoyltransferase TsaD (COG0533; EC 2.3.1.234): MLAB_RS03435 (WP_011833027.1, 525 aa)
- Bud32, tRNA A37 threonylcarbamoyltransferase component Bud32 (COG3642): MLAB_RS03435 (WP_011833027.1, 525 aa)
- Pcc1, tRNA A37 threonylcarbamoyladenosine modification (KEOPS) complex,  Pcc1 subunit (COG2892): MLAB_RS07085 (WP_011833707.1, 76 aa)
- Trm11, tRNA G10 N-methylase Trm11 (COG1041; EC 2.1.1.214): MLAB_RS02210 (WP_011832797.1, 317 aa), MLAB_RS08905 (WP_011834045.1, 366 aa)
- QueC, 7-cyano-7-deazaguanine synthase (queuosine biosynthesis) (COG0603; EC 6.3.4.20): MLAB_RS08555 (WP_011833983.1, 222 aa)
- QueD, 6-pyruvoyl-tetrahydropterin synthase (COG0720; EC 4.1.2.50): MLAB_RS08545 (WP_011833981.1, 135 aa)
- QueE, 7-carboxy-7-deazaguanine synthase NrdG/QueE (COG0602; EC:4.3.99.3): MLAB_RS08550 (WP_011833982.1, 202 aa)
- QueG, Epoxyqueuosine reductase QueG (queuosine biosynthesis) (COG1600; EC 1.17.99.6): MLAB_RS04410 (WP_011833212.1, 238 aa)
- CCA1, tRNA nucleotidyltransferase (CCA-adding enzyme) (COG1746; EC 2.7.7.72): MLAB_RS01935 (WP_011832746.1, 464 aa)
- Cgi121, tRNA threonylcarbamoyladenosine modification (KEOPS) complex,  Cgi121 subunit (COG1617): MLAB_RS09285 (WP_011834116.1, 164 aa)
- Gcd14, tRNA A58 N-methylase Trm61 (COG2519; EC 2.1.1.220): MLAB_RS07155 (WP_011833720.1, 244 aa)
- Pus10, tRNA U54 and U55 pseudouridine synthase Pus10 (COG1258; EC 5.4.99.25): MLAB_RS08295 (WP_011833934.1, 411 aa)
- SEN2, tRNA splicing endonuclease subunit SEN34 (COG1676; EC 4.6.1.16): MLAB_RS07260 (WP_011833738.1, 336 aa)
- TadA, tRNA(Arg) A34 adenosine deaminase TadA (COG0590; EC 3.5.4.33): MLAB_RS06980 (WP_011833688.1, 151 aa)
- Tgt, Queuine/archaeosine tRNA-ribosyltransferase (COG0343; EC 2.4.2.29): MLAB_RS06370 (WP_011833579.1, 481 aa)
- Thg1, tRNA(His) 5'-end guanylyltransferase (COG4021; EC 2.7.7.79): MLAB_RS03975 (WP_011833131.1, 240 aa)
- TiaS, tRNA(Ile2) C34 agmatinyltransferase TiaS (COG1571; EC 6.3.4.22): MLAB_RS00835 (WP_048061940.1, 406 aa), MLAB_RS01180 (WP_011832606.1, 295 aa), MLAB_RS01215 (WP_011832613.1, 318 aa), MLAB_RS01320 (WP_245525971.1, 228 aa), MLAB_RS02535 (WP_011832855.1, 375 aa)
- TilS, tRNA(Ile)-lysidine synthase TilS/MesJ or tRNA-C32 2-thiocytidine synthase TtcA (COG0037; EC 6.3.4.19;EC 2.8.1.-): MLAB_RS05110 (WP_011833343.1, 300 aa)
- Trm5, tRNA-G37 N-methylase Trm5 (COG2520; EC 2.1.1.228): MLAB_RS04865 (WP_011833295.1, 289 aa), MLAB_RS08760 (WP_011834022.1, 308 aa)
- Trm7, tRNA-C32/G34 (ribose-2'-O)-methylase Trm7 (COG0293; EC 2.1.1.205): MLAB_RS06625 (WP_011833626.1, 203 aa)
- TrmJ, tRNA-C32,U32 (ribose-2'-O)-methylase TrmJ or a related methyltransferase (COG0565; EC 2.1.1.200): MLAB_RS06005 (WP_011833509.1, 248 aa)
- Dcm, tRNA-C38 C5-methylase DNMT2/TRDMT1 (COG0270; EC 2.1.1.204): MLAB_RS06240 (WP_011833555.1, 352 aa)
- CmoM, tRNA-U34 5-carboxymethoxyuridine methylase CmoM (COG2227; EC:2.1.1.-): MLAB_RS01700 (WP_011832703.1, 276 aa), MLAB_RS03780 (WP_011833093.1, 234 aa), MLAB_RS05535 (WP_011833417.1, 277 aa), MLAB_RS07660 (WP_143702791.1, 278 aa)
- TrmO, tRNA (Thr-GGU) A37 N6-methylase (COG1720; EC 2.1.1.-): MLAB_RS01760 (WP_011832714.1, 183 aa), MLAB_RS02820 (WP_011832910.1, 160 aa), MLAB_RS05750 (WP_011833459.1, 144 aa), MLAB_RS05765 (WP_011833462.1, 141 aa), MLAB_RS08935 (WP_011834050.1, 287 aa), MLAB_RS09935 (WP_048062187.1, 132 aa)
- TrmY, tRNA pseudouridine-54 N-methylase (COG1901; EC 2.1.1.257): MLAB_RS08290 (WP_011833933.1, 195 aa)
- Trm1, tRNA-G26 N,N-dimethylase Trm1 (COG1867; EC 2.1.1.216): MLAB_RS04160 (WP_011833166.1, 379 aa)
- TruA, tRNA-U38,U39,U40 pseudouridine synthase TruA (COG0101; EC 5.4.99.12): MLAB_RS08870 (WP_011834039.1, 281 aa)
- TruB, tRNA-U55 pseudouridine synthase TruB (COG0130; EC 5.4.99.25): MLAB_RS00385 (WP_011832451.1, 282 aa)
- TruD, tRNA(Glu) U13 pseudouridine synthase TruD (COG0585; EC 5.4.99.27): MLAB_RS04210 (WP_011833175.1, 422 aa)
- Tyw1, Wyosine [tRNA(Phe)-imidazoG37] synthetase (COG0731; EC 4.1.3.44): MLAB_RS01755 (WP_011832713.1, 319 aa), MLAB_RS02835 (WP_011832913.1, 311 aa)
- , Predicted subunit of tRNA(5-methylaminomethyl-2-thiouridylate) methyltransferase (COG2117): MLAB_RS07855 (WP_011833849.1, 199 aa)
Not found in this genome: MiaA (COG0324), MiaE (COG4445), TsaB (COG1214), TsaE (COG0802), TcdA (COG1179), TrmB (COG0220), TrmD (COG0336), MnmA (COG0482), MnmC (COG4121), MnmE (COG0486), MnmG (COG0445), PcnB (COG0617), QueA (COG0809), QueFC (COG0780), SelU (COG2603), SpoU (COG0566), Tan1 (COG1818), RluF (COG1187), TmcA (COG1444), TmcAL (COG1323), Trl1 (COG5324), Trm4 (COG0144), TrmA (COG2265), TrmFO (COG1206), CmoB (COG0500), TapT (COG1187), TrmK (COG2384), TrmL (COG0219), TrmN6 (COG4123), TrmR (COG4122), Trm10 (COG2419), Trm14 (COG0116), Tyw3 (COG1590)
